EMBL GEMs Tardiphaga robiniae Vaf 07: Glutamate metabolism
Organism: Tardiphaga robiniae Vaf 07
4 reactions and 7 genes.
The model file names no subsystems; reactions are grouped by the subsystem or pathway that their identifiers have in BiGG, VMH, KEGG or MetaCyc, so a group may be only a fragment of its pathway.

1. Glutamine synthetase, EC 6.3.1.2
   ATP + L-Glutamate + Ammonium -> ADP + L-Glutamine + H+ + Phosphate  (cytosol)
   Genes: WP_068729019.1 or WP_068730911.1 or WP_068736577.1

2. Glutaminase, EC 6.3.5.5
   L-Glutamine + H2O -> L-Glutamate + Ammonium  (cytosol)
   Genes: WP_068736575.1

3. Glutamate dehydrogenase  NAD, EC 1.4.1.4
   L-Glutamate + H2O + NAD+ -> 2-Oxoglutarate + H+ + NADH + Ammonium  (cytosol)
   Genes: WP_081421859.1

4. Glutamate synthase (NADPH), EC 1.4.1.13
   2-Oxoglutarate + L-Glutamine + H+ + NADPH -> 2 L-Glutamate + NADP+  (cytosol)
   Genes: WP_068728944.1 and WP_068728946.1